A KEGG organism pathway
Organism: Tabrizicola piscis (Prokaryotes > Bacteria > Alphaproteobacteria > Tabrizicola)
Genes are placed on KEGG's reference pathway by orthology. The organism may not use every step.

## Genes
* EI545_17715: serine acetyltransferase [K00640; EC 2.3.1.30]
* cysE (EI545_19560): serine O-acetyltransferase [K00640; EC 2.3.1.30]
* EI545_12650: glycosyltransferase [K13658; EC 2.4.1.251]
* EI545_04325: sugar transferase [K16566]
* EI545_04370: glycosyltransferase family 2 protein [K16557; EC 2.4.-.-]
* EI545_04375: glycosyl transferase [K16558; EC 2.-.-.-]
* EI545_04345: glycosyltransferase family 2 protein [K16555; EC 2.4.-.-]
* EI545_04350: glycosyltransferase family 2 protein [K16564; EC 2.4.-.-]
* EI545_04315: glycosyltransferase family 2 protein [K16562; EC 2.4.-.-]
* EI545_14315: UDP-N-acetylglucosamine--LPS N-acetylglucosamine transferase [K25903]
* EI545_14310: glycosyl transferase family 28 [K25904]
* EI545_14350: polysaccharide pyruvyl transferase family protein

The pathway described above: Exopolysaccharide biosynthesis - Tabrizicola piscis
KEGG pathway taw00543
Class: Metabolism > Glycan biosynthesis and metabolism
